EMBL GEMs Deinococcus proteolyticus MRP: Glycolysis / Gluconeogenesis
Organism: Deinococcus proteolyticus MRP
26 reactions and 31 genes.
The model file names no subsystems; reactions are grouped by the subsystem or pathway that their identifiers have in BiGG, VMH, KEGG or MetaCyc, so a group may be only a fragment of its pathway.

- Ethanol + Nicotinamide adenine dinucleotide phosphate ⇌ Acetaldehyde + H+ + Nicotinamide adenine dinucleotide phosphate - reduced in the cytosol. Alcohol dehydrogenase (ethanol, NADP) (EC 1.1.1.1, 1.1.1.184, 1.1.1.2), encoded by WP_013623094.1.
- D-Glycerate 2-phosphate ⇌ H2O + Phosphoenolpyruvate in the cytosol. Enolase (EC 4.2.1.11), encoded by WP_013613791.1.
- ADP + H+ + Phosphoenolpyruvate → ATP + Pyruvate in the cytosol. Pyruvate kinase (EC 2.7.1.40), encoded by WP_013613792.1.
- L-Lactate + Nicotinamide adenine dinucleotide ⇌ H+ + Nicotinamide adenine dinucleotide - reduced + Pyruvate in the cytosol. L-lactate dehydrogenase (EC 1.1.1.27), encoded by WP_013615717.1.
- Coenzyme A + Nicotinamide adenine dinucleotide + Pyruvate → Acetyl-CoA + CO2 + Nicotinamide adenine dinucleotide - reduced in the cytosol. Pyruvate dehydrogenase (EC 2.3.1.12), encoded by (WP_013615010.1 and WP_013615011.1 and WP_013623129.1) or (WP_013615010.1 and WP_013615011.1 and WP_041222113.1) or (WP_013615583.1 and WP_013615584.1 and WP_013615709.1 and WP_041222113.1).
- ATP + H2O + Pyruvate → AMP + 2 H+ + Phosphoenolpyruvate + Phosphate in the cytosol. Phosphoenolpyruvate synthase (EC 2.7.9.2), encoded by WP_013614943.1.
- Beta D glucose 6 phosphate ⇌ D-Fructose 6-phosphate in the cytosol. Glucose 6 phosphate isomerase (EC 5.3.1.9), no gene assigned.
- D-Fructose 6-phosphate ⇌ Dihydroxyacetone + Glyceraldehyde 3-phosphate in the cytosol. Fructose 6-phosphate aldolase (EC 4.1.2), no gene assigned.
- D-Fructose 1,6-bisphosphate ⇌ Dihydroxyacetone phosphate + Glyceraldehyde 3-phosphate in the cytosol. Fructose-bisphosphate aldolase (EC 4.1.2.13), encoded by WP_013615759.1.
- Dihydroxyacetone phosphate ⇌ Glyceraldehyde 3-phosphate in the cytosol. Triose-phosphate isomerase (EC 5.3.1.1), encoded by WP_013614696.1 or WP_013614698.1.
- Glyceraldehyde 3-phosphate + Nicotinamide adenine dinucleotide + Phosphate ⇌ 3-Phospho-D-glyceroyl phosphate + H+ + Nicotinamide adenine dinucleotide - reduced in the cytosol. Glyceraldehyde-3-phosphate dehydrogenase (EC 1.2.1.59), encoded by WP_013614699.1.
- 3-Phospho-D-glyceroyl phosphate + H+ + Nicotinamide adenine dinucleotide phosphate - reduced → Glyceraldehyde 3-phosphate + Nicotinamide adenine dinucleotide phosphate + Phosphate in the cytosol. Glyceraldehyde-3-phosphate dehydrogenase (NAD(P)+) (phosphorylating) (EC 1.2.1.59), encoded by WP_013614699.1.
- 3-Phospho-D-glycerate + ATP ⇌ 3-Phospho-D-glyceroyl phosphate + ADP in the cytosol. Phosphoglycerate kinase (EC 2.7.2.3), encoded by WP_013614698.1.
- ATP + D-Fructose 6-phosphate → ADP + D-Fructose 1,6-bisphosphate + H+ in the cytosol. Phosphofructokinase (EC 2.7.1.11), encoded by WP_013614918.1.
- D-Fructose 1,6-bisphosphate + H2O → D-Fructose 6-phosphate + Phosphate in the cytosol. Fructose-bisphosphatase (EC 3.1.3.11), encoded by WP_013615601.1.
- D-Glucose 6-phosphate ⇌ D-Fructose 6-phosphate in the cytosol. Glucose-6-phosphate isomerase (EC 5.3.1.9), encoded by WP_013614599.1.
- Nicotinamide adenine dinucleotide + Dihydrolipolprotein → H+ + Nicotinamide adenine dinucleotide - reduced + Lipoylprotein in the cytosol. Glycine-cleavage complex (EC 1.8.1.4), encoded by WP_041222113.1.
- GTP + Oxaloacetate → CO2 + GDP + Phosphoenolpyruvate in the cytosol. PEPCK re (EC 4.1.1.32), encoded by WP_013614689.1.
- D-Glycerate 2-phosphate ⇌ 3-Phospho-D-glycerate in the cytosol. Phosphoglycerate mutase (EC 5.4.2.12), encoded by WP_013613919.1 or WP_013614234.1 or WP_013622980.1.
- D-Glucose 6-phosphate + H2O → D-Glucose + Phosphate in the cytosol. Glucose-6-phosphate phosphatase (EC 3.1.3.9), encoded by WP_013614306.1.
- ATP + D-Glucose → ADP + D-Glucose 6-phosphate + H+ in the cytosol. Hexokinase (D-glucose:ATP) (EC 2.7.1.2), no gene assigned.
- Glycogen → Branching glycogen in the cytosol. 1,4-alpha-glucan branching enzyme (glycogen -> bglycogen) (EC 2.4.1.18), encoded by WP_013614665.1.
- Branching glycogen → Glycogen in the cytosol. Glycogen debranching enzyme (bglycogen -> glycogen) (EC 2.4.1.18), encoded by WP_013614392.1.
- Glycogen + Phosphate → D-Glucose 1-phosphate in the cytosol. Glycogen phosphorylase, encoded by WP_013614629.1 or WP_013614665.1.
- ATP + D-Glucose 1-phosphate + H+ → ADPglucose + Diphosphate in the cytosol. Glucose-1-phosphate adenylyltransferase (EC 2.7.7.27), encoded by WP_013613895.1 or WP_013614447.1.
- ADPglucose → ADP + Glycogen + H+ in the cytosol. Glycogen synthase (ADPGlc) (EC 2.4.1.21), encoded by WP_013614728.1 or WP_013615762.1.

Genes: WP_013623094.1, WP_013613791.1, WP_013615759.1, WP_013615601.1, WP_013614306.1, WP_013614699.1, WP_041222113.1, WP_013614665.1, WP_013614629.1, WP_013614728.1, WP_013615762.1, WP_013614392.1, WP_013613895.1, WP_013614447.1, WP_013615717.1, WP_013615010.1, WP_013615011.1, WP_013623129.1, WP_013615583.1, WP_013615584.1, WP_013615709.1, WP_013614689.1, WP_013614918.1, WP_013614599.1, WP_013614698.1, WP_013613919.1, WP_013614234.1, WP_013622980.1, WP_013614943.1, WP_013613792.1, WP_013614696.1